Ascorbate and aldarate metabolism in Lelliottia amnigena
Subsystem of Lelliottia_amnigena_S47_bc47__testmultiplegenomes_RAST_fbamodel_SEED_model (TheMEMOLab/SalmonMicrobialGenomeAtlas_SMGA), a genome-scale metabolic model of Lelliottia amnigena. It holds 5 reactions and 3 genes.
The model file names no subsystems; reactions are grouped by the subsystem or pathway that their identifiers have in BiGG, VMH, KEGG or MetaCyc, so a group may be only a fragment of its pathway.

1. galactarate hydro lyase 5 dehydro 4 deoxy D glucarate forming (rxn03887_c0), EC 4.2.1.42
   D-Mucic acid => H2O + 5-Dehydro-4-deoxy-D-glucarate  (cytosol_0)
   Genes: Lelliottia_amnigena_S47_bc47__testmultiplegenomes.RAST.CDS.4584

2. 5-Dehydro-4-deoxy-D-glucarate tartronate-semialdehyde-lyase (rxn01990_c0), EC 4.1.2.20
   5-Dehydro-4-deoxy-D-glucarate <=> Pyruvate + Tartronate semialdehyde  (cytosol_0)
   Genes: Lelliottia_amnigena_S47_bc47__testmultiplegenomes.RAST.CDS.4586

3. rxn02346 (rxn02346_c0), EC 4.1.2.20
   Pyruvate + Tartronate semialdehyde <=> 2-Dehydro-3-deoxy-D-glucarate  (cytosol_0)
   Genes: Lelliottia_amnigena_S47_bc47__testmultiplegenomes.RAST.CDS.4586

4. D-glucarate hydro-lyase (rxn07845_c0), EC 4.2.1.40
   D-Glucarate => H2O + 2-Dehydro-3-deoxy-D-glucarate  (cytosol_0)
   Genes: Lelliottia_amnigena_S47_bc47__testmultiplegenomes.RAST.CDS.4979

5. D-Glucarate hydro-lyase (rxn01989_c0), EC 4.2.1.40
   D-Glucarate => H2O + 5-Dehydro-4-deoxy-D-glucarate  (cytosol_0)
   Genes: Lelliottia_amnigena_S47_bc47__testmultiplegenomes.RAST.CDS.4979

Genes: Lelliottia_amnigena_S47_bc47__testmultiplegenomes.RAST.CDS.4584, Lelliottia_amnigena_S47_bc47__testmultiplegenomes.RAST.CDS.4979, Lelliottia_amnigena_S47_bc47__testmultiplegenomes.RAST.CDS.4586